# Nucleotide excision repair - Paludibacterium flexuosum
KEGG pathway pflx03420
Organism: Paludibacterium flexuosum (Prokaryotes > Bacteria > Betaproteobacteria > Paludibacterium)
Derived from the reference map by orthology, which does not show that the pathway is active here.
Only part of this genome's gene assignments is listed here.
Class: Genetic Information Processing > Replication and repair

## Genes
- uvrB (THUN1379_11900): excinuclease ABC subunit B [K03702]
